Bronchomalacia
Mus musculus, Rat Genome Database disease ontology annotations

A congenital or acquired condition of underdeveloped or degeneration of CARTILAGE in the BRONCHI. This results in a floppy bronchial wall making patency difficult to maintain. It is characterized by wheezing and difficult breathing.

Identifier: DOID:9008965
Synonyms: bronchi chondromalacia; bronchi chondromalacias; bronchomalacias; chondromalacia of bronchi; Williams-Campbell syndrome
Parent terms: is a Tracheobronchomalacia
Child terms with annotated genes: CHITAYAT SYNDROME (1)
Evidence codes: ISO sequence orthology

Genes annotated directly (6):
- Chd4 (chromodomain helicase DNA binding protein 4): ISO from ClinVar PMID:25741868
- Ddx3x (DEAD box helicase 3, X-linked): ISO from ClinVar PMID:25741868
- Eln (elastin): ISO from ClinVar PMID:28492532
- Lrp2 (low density lipoprotein receptor-related protein 2): ISO from ClinVar PMID:25741868
- Npr2 (natriuretic peptide receptor 2): ISO from ClinVar
- Obsl1 (obscurin-like 1): ISO from ClinVar PMID:25741868

Further genes annotated to more specific terms (1):
Erf
